Pathway: Pyruvate metabolism - Lawsonia intracellularis N343
KEGG pathway lir00620
Organism: Lawsonia intracellularis N343 (Prokaryotes > Bacteria > Thermodesulfobacteriota > Lawsonia)
Derived from the reference map by orthology, which does not show that the pathway is active here.
Class: Metabolism > Carbohydrate metabolism

Phosphate acetyltransferase-acetate kinase pathway, acetyl-CoA => acetate (module M00579, complete in this genome)
1) Acetyl-CoA <=> Acetyl phosphate. Acetyl-CoA + Orthophosphate <=> CoA + Acetyl phosphate (R00230, EC 2.3.1.8). Catalysed by phosphate acetyltransferase: pta (LAW_00288).
2) Acetyl phosphate <=> Acetate. ATP + Acetate <=> ADP + Acetyl phosphate (R00315, EC 2.7.2.1). Catalysed by acetate kinase: ackA (LAW_00289).

Further reactions
  Pyruvate <=> Acetyl-CoA. 2 Reduced ferredoxin + Acetyl-CoA + CO2 + 2 H+ <=> 2 Oxidized ferredoxin + Pyruvate + CoA (R01196, EC 1.2.7.1, 1.2.7.11). Catalysed by 2-oxoglutarate/2-oxoacid ferredoxin oxidoreductase subunit alpha: vorB (LAW_00818); 2-oxoglutarate/2-oxoacid ferredoxin oxidoreductase subunit beta: LAW_00819; pyruvate-ferredoxin/flavodoxin oxidoreductase: porA (LAW_00287).
  Pyruvate <=> Acetyl-CoA. Pyruvate + CoA + Oxidized flavodoxin <=> Acetyl-CoA + CO2 + Reduced flavodoxin (R10866, EC 1.2.8.1). Catalysed by pyruvate-ferredoxin/flavodoxin oxidoreductase: porA.
  (S)-Malate <=> Pyruvate + CO2. (S)-Malate + NADP+ <=> Pyruvate + CO2 + NADPH + H+ (R00216, EC 1.1.1.40). Catalysed by malate dehydrogenase (oxaloacetate-decarboxylating)(NADP+): mdh (LAW_00364).
  Pyruvate <=> Phosphoenolpyruvate. ATP + Pyruvate + H2O <=> AMP + Phosphoenolpyruvate + Orthophosphate (R00199, EC 2.7.9.2). Catalysed by pyruvate, water dikinase: LAW_00024.
  Phosphoenolpyruvate => Pyruvate. ATP + Pyruvate <=> ADP + Phosphoenolpyruvate (R00200, EC 2.7.1.40). Catalysed by pyruvate kinase: pyk (LAW_01136).
  Acetyl-CoA => Malonyl-CoA. ATP + Acetyl-CoA + HCO3- <=> ADP + Orthophosphate + Malonyl-CoA (R00742, EC 6.4.1.2). Catalysed by acetyl-CoA carboxylase carboxyl transferase subunit alpha: LAW_00503.
  Phosphoenolpyruvate => Pyruvate. Nucleoside triphosphate + Pyruvate <=> NDP + Phosphoenolpyruvate (R02320, EC 2.7.1.40). Catalysed by pyruvate kinase: pyk.
  (S)-Malate <=> Fumarate. (S)-Malate <=> Fumarate + H2O (R01082, EC 4.2.1.2). Catalysed by fumarate hydratase subunit alpha: fumA (LAW_00303); fumarate hydratase subunit beta: fumB (LAW_00302).
  (R)-S-Lactoylglutathione => (R)-Lactate. (R)-S-Lactoylglutathione + H2O <=> Glutathione + (R)-Lactate (R01736, EC 3.1.2.6). Catalysed by hydroxyacylglutathione hydrolase: LAW_00678.

Modules complete in this genome
  Phosphate acetyltransferase-acetate kinase pathway, acetyl-CoA => acetate (M00579)
  Pyruvate oxidation, pyruvate => acetyl-CoA (M00307)
